# Pentose and glucuronate interconversions - Syntrophotalea acetylenica
KEGG pathway pace00040
Organism: Syntrophotalea acetylenica (Prokaryotes > Bacteria > Thermodesulfobacteriota > Syntrophotalea)
The steps and any description are KEGG's general ones. This genome's genes are matched to them by orthology.
Class: Metabolism > Carbohydrate metabolism

Reactions:
* UDP-glucose <=> UDP-glucuronate. UDP-glucose + H2O + 2 NAD+ <=> UDP-glucuronate + 2 NADH + 2 H+ (R00286, EC 1.1.1.22). Catalysed by UDPglucose 6-dehydrogenase: A6070_06065.
* 2,5-Dioxopentanoate => 2-Oxoglutarate. 2,5-Dioxopentanoate + NAD+ + H2O <=> 2-Oxoglutarate + NADH + H+ (R11768, EC 1.2.1.-). Catalysed by alpha-ketoglutaric semialdehyde dehydrogenase: A6070_06840.
* D-Ribulose 5-phosphate <=> D-Xylulose 5-phosphate (R01529, EC 5.1.3.1). Catalysed by ribulose-phosphate 3-epimerase: A6070_14530.
* D-Ribulose 1-phosphate <=> Glycerone phosphate + Glycolaldehyde (R12696, EC 4.1.2.17). Catalysed by L-fuculose-phosphate aldolase: A6070_01400.
